Organism: Acetivibrio thermocellus ATCC 27405. Proteins placed by automatic annotation (unreviewed entries).

Sub-pathway: L-threonine from L-aspartate
Step 1 of 5: aspartate kinase (EC 2.7.2.4). Genes: Cthe_1375 (A3DF78)
  L-aspartate + ATP = 4-phospho-L-aspartate + ADP [RHEA:23776]
Step 2 of 5: aspartate-semialdehyde dehydrogenase (EC 1.2.1.11). Genes: asd (Cthe_0961, A3DE16)
  L-aspartate 4-semialdehyde + phosphate + NADP(+) = 4-phospho-L-aspartate + NADPH + H(+) [RHEA:24284]
Step 3 of 5: homoserine dehydrogenase (EC 1.1.1.3). Genes: Cthe_0290 (A3DC50), Cthe_1376 (A3DF79)
  L-homoserine + NADP(+) = L-aspartate 4-semialdehyde + NADPH + H(+) [RHEA:15761]

Pathway: L-threonine biosynthesis (amino-acid biosynthesis) in Acetivibrio thermocellus ATCC 27405.
